Organism: Sanguibacter antarcticus. Proteins placed by automatic annotation (unreviewed entries).

Sub-pathway: 2-oxobutanoate from L-threonine
Step 1 of 1: threonine ammonia-lyase (EC 4.3.1.19). Genes: ATL42_0303 (A0A2A9E0U6)
  L-threonine = 2-oxobutanoate + NH4(+) [RHEA:22108]

Sub-pathway: 2-oxobutanoate from pyruvate
Step 1 of 3: (R)-citramalate synthase (EC 2.3.3.21). Genes: ATL42_0525 (A0A2A9E275)
  pyruvate + acetyl-CoA + H2O = (3R)-citramalate + CoA + H(+) [RHEA:19045]

Sub-pathway: L-isoleucine from 2-oxobutanoate
Step 1 of 4: acetolactate synthase (EC 2.2.1.6). Genes: ATL42_0515 (A0A2A9E266), ATL42_0516 (A0A2A9E369)
  2 pyruvate + H(+) = (2S)-2-acetolactate + CO2 [RHEA:25249]
Step 2 of 4: ketol-acid reductoisomerase (NADP(+)) (EC 1.1.1.86); ketol-acid reductoisomerase [NAD(P)(+)] (EC 1.1.1.383). Genes: ilvC (ATL42_0517, A0A2A9E1G0)
  (2R)-2,3-dihydroxy-3-methylbutanoate + NADP(+) = (2S)-2-acetolactate + NADPH + H(+) [RHEA:22068]
  (2R,3R)-2,3-dihydroxy-3-methylpentanoate + NADP(+) = (S)-2-ethyl-2-hydroxy-3-oxobutanoate + NADPH + H(+) [RHEA:13493]
Step 3 of 4: dihydroxy-acid dehydratase (EC 4.2.1.9). Genes: ilvD (ATL42_0512, A0A2A9E145)
  (2R)-2,3-dihydroxy-3-methylbutanoate = 3-methyl-2-oxobutanoate + H2O [RHEA:24809]
  (2R,3R)-2,3-dihydroxy-3-methylpentanoate = (S)-3-methyl-2-oxopentanoate + H2O [RHEA:27694]
Step 4 of 4: branched-chain-amino-acid transaminase (EC 2.6.1.42). Genes: ATL42_0521 (A0A2A9E0V1)
  L-leucine + 2-oxoglutarate = 4-methyl-2-oxopentanoate + L-glutamate [RHEA:18321]
  L-isoleucine + 2-oxoglutarate = (S)-3-methyl-2-oxopentanoate + L-glutamate [RHEA:24801]
  L-valine + 2-oxoglutarate = 3-methyl-2-oxobutanoate + L-glutamate [RHEA:24813]

Pathway: L-isoleucine biosynthesis (amino-acid biosynthesis) in Sanguibacter antarcticus.
